Organism: Methanogenium organophilum DSM 3596, genome GCF_026684035.1 (Euryarchaeota); 9 of 11 orthologous groups of one pathway present.

- IlvB, Acetolactate synthase large subunit (COG0028; EC 2.2.1.6): OU421_RS06010 (WP_268187707.1, 384 aa), OU421_RS06880 (WP_268185335.1, 373 aa), OU421_RS10395 (WP_268186024.1, 585 aa), OU421_RS11220 (WP_268186182.1, 559 aa)
- IlvH, Acetolactate synthase small subunit (COG0440; EC 2.2.1.6): OU421_RS11225 (WP_268186183.1, 167 aa)
- IlvC, Ketol-acid reductoisomerase (COG0059; EC 1.1.1.86): OU421_RS07310 (WP_268187880.1, 331 aa)
- IlvD, Dihydroxyacid dehydratase (COG0129; EC 4.2.1.9): OU421_RS00620 (WP_268187846.1, 549 aa)
- LeuA, Isopropylmalate synthase (COG0119; EC 2.3.3.13): OU421_RS01800 (WP_268186884.1, 510 aa), OU421_RS03650 (WP_268187255.1, 376 aa), OU421_RS11215 (WP_268186181.1, 496 aa)
- LeuC, 3-isopropylmalate dehydratase large subunit (COG0065; EC 4.2.1.33): OU421_RS03655 (WP_268187256.1, 404 aa), OU421_RS03795 (WP_268187281.1, 417 aa)
- LeuD, 3-isopropylmalate dehydratase small subunit (COG0066; EC 4.2.1.33): OU421_RS03660 (WP_268187257.1, 156 aa), OU421_RS03800 (WP_268187282.1, 162 aa)
- IlvE, Branched-chain amino acid aminotransferase (COG0115; EC 2.6.1.42): OU421_RS12245 (WP_268186386.1, 288 aa)
- AspB, Alanine aminotransferase (COG0436; EC 2.6.1.2): OU421_RS00130 (WP_268186548.1, 383 aa), OU421_RS05905 (WP_268187682.1, 376 aa), OU421_RS06060 (WP_268187717.1, 385 aa), OU421_RS06710 (WP_268185302.1, 379 aa), OU421_RS10905 (WP_268186119.1, 371 aa)
Not found in this genome: IlvA (COG1171), TyrB (COG1448)

Pathway or system: Isoleucine, leucine, valine biosynthesis.
